A KEGG organism pathway
Organism: Kocuria varians (Prokaryotes > Bacteria > Actinomycetota > Kocuria)
Derived from the reference map by orthology, which does not show that the pathway is active here.

[Reactions]
  UDP-N-acetyl-alpha-D-glucosamine => UDP-N-acetyl-3-(1-carboxyvinyl)-D-glucosamine. Phosphoenolpyruvate + UDP-N-acetyl-alpha-D-glucosamine <=> UDP-N-acetyl-3-(1-carboxyvinyl)-D-glucosamine + Orthophosphate (R00660, EC 2.5.1.7). Catalysed by UDP-N-acetylglucosamine 1-carboxyvinyltransferase: murAB (CIB50_0002139), murA (CIB50_0002191).
  UDP-N-acetyl-3-(1-carboxyvinyl)-D-glucosamine => UDP-N-acetylmuramate. UDP-N-acetylmuramate + NAD+ <=> UDP-N-acetyl-3-(1-carboxyvinyl)-D-glucosamine + NADH + H+ (R03191, EC 1.3.1.98). Catalysed by UDP-N-acetylmuramate dehydrogenase: murB (CIB50_0000125).
  UDP-N-acetylmuramate => UDP-N-acetylmuramoyl-L-alanine. ATP + UDP-N-acetylmuramate + L-Alanine <=> ADP + Orthophosphate + UDP-N-acetylmuramoyl-L-alanine (R03193, EC 6.3.2.8). Catalysed by UDP-N-acetylmuramate--alanine ligase: murC (CIB50_0001640).
  UDP-N-acetylmuramoyl-L-alanine => UDP-N-acetylmuramoyl-L-alanyl-D-glutamate. ATP + UDP-N-acetylmuramoyl-L-alanine + D-Glutamate <=> ADP + Orthophosphate + UDP-N-acetylmuramoyl-L-alanyl-D-glutamate (R02783, EC 6.3.2.9). Catalysed by UDP-N-acetylmuramoylalanine--D-glutamate ligase: murD_1 (CIB50_0001637).
  UDP-N-acetylmuramoyl-L-alanyl-gamma-D-glutamyl-L-lysine + D-Alanyl-D-alanine => UDPMurNAc(oyl-L-Ala-D-gamma-Glu-L-Lys-D-Ala-D-Ala). ATP + UDP-N-acetylmuramoyl-L-alanyl-gamma-D-glutamyl-L-lysine + D-Alanyl-D-alanine <=> ADP + Orthophosphate + UDPMurNAc(oyl-L-Ala-D-gamma-Glu-L-Lys-D-Ala-D-Ala) (R04573, EC 6.3.2.10). Catalysed by UDP-N-acetylmuramoyl-tripeptide--D-alanyl-D-alanine ligase: murF (CIB50_0001635).
  UDPMurNAc(oyl-L-Ala-D-gamma-Glu-L-Lys-D-Ala-D-Ala) + di-trans,poly-cis-Undecaprenyl phosphate => MurAc(oyl-L-Ala-D-gamma-Glu-L-Lys-D-Ala-D-Ala)-diphospho-undecaprenol. UDPMurNAc(oyl-L-Ala-D-gamma-Glu-L-Lys-D-Ala-D-Ala) + di-trans,poly-cis-Undecaprenyl phosphate <=> UMP + MurAc(oyl-L-Ala-D-gamma-Glu-L-Lys-D-Ala-D-Ala)-diphospho-undecaprenol (R05629, EC 2.7.8.13). Catalysed by phospho-N-acetylmuramoyl-pentapeptide-transferase: mraY (CIB50_0001636).
  MurAc(oyl-L-Ala-D-gamma-Glu-L-Lys-D-Ala-D-Ala)-diphospho-undecaprenol => Undecaprenyl-diphospho-N-acetylmuramoyl-(N-acetylglucosamine)-L-alanyl-gamma-D-glutamyl-L-lysyl-D-alanyl-D-alanine. MurAc(oyl-L-Ala-D-gamma-Glu-L-Lys-D-Ala-D-Ala)-diphospho-undecaprenol + UDP-N-acetyl-alpha-D-glucosamine <=> Undecaprenyl-diphospho-N-acetylmuramoyl-(N-acetylglucosamine)-L-alanyl-gamma-D-glutamyl-L-lysyl-D-alanyl-D-alanine + UDP (R05662, EC 2.4.1.227). Catalysed by UDP-N-acetylglucosamine--N-acetylmuramyl-(pentapeptide) pyrophosphoryl-undecaprenol N-acetylglucosamine transferase: murG (CIB50_0001639).
  Undecaprenyl-diphospho-N-acetylmuramoyl-(N-acetylglucosamine)-L-alanyl-gamma-D-glutamyl-L-lysyl-D-alanyl-D-alanine => Undecaprenyl-diphospho-N-acetylmuramoyl-(N-acetylglucosamine)-L-alanyl-D-isoglutaminyl-L-lysyl-D-alanyl-D-alanine. ATP + Undecaprenyl-diphospho-N-acetylmuramoyl-(N-acetylglucosamine)-L-alanyl-gamma-D-glutamyl-L-lysyl-D-alanyl-D-alanine + Ammonia <=> ADP + Orthophosphate + Undecaprenyl-diphospho-N-acetylmuramoyl-(N-acetylglucosamine)-L-alanyl-D-isoglutaminyl-L-lysyl-D-alanyl-D-alanine (R05030, EC 6.3.5.13). Catalysed by lipid II isoglutaminyl synthase (glutamine-hydrolysing): cobQ (CIB50_0001760); lipid II isoglutaminyl synthase (glutamine-hydrolysing): murD_2 (CIB50_0001759).
  UDP-N-acetylmuramoyl-L-alanyl-D-glutamate => UDP-N-acetylmuramoyl-L-alanyl-gamma-D-glutamyl-meso-2,6-diaminopimelate. ATP + UDP-N-acetylmuramoyl-L-alanyl-D-glutamate + meso-2,6-Diaminoheptanedioate <=> ADP + Orthophosphate + UDP-N-acetylmuramoyl-L-alanyl-gamma-D-glutamyl-meso-2,6-diaminopimelate (R02788, EC 6.3.2.13). Catalysed by UDP-N-acetylmuramoyl-L-alanyl-D-glutamate--2,6-diaminopimelate ligase: murE (CIB50_0001634).
  UDP-N-acetylmuramoyl-L-alanyl-gamma-D-glutamyl-meso-2,6-diaminopimelate + D-Alanyl-D-alanine => UDP-N-acetylmuramoyl-L-alanyl-D-glutamyl-6-carboxy-L-lysyl-D-alanyl-D-alanine. ATP + UDP-N-acetylmuramoyl-L-alanyl-gamma-D-glutamyl-meso-2,6-diaminopimelate + D-Alanyl-D-alanine <=> ADP + Orthophosphate + UDP-N-acetylmuramoyl-L-alanyl-D-glutamyl-6-carboxy-L-lysyl-D-alanyl-D-alanine (R04617, EC 6.3.2.10). Catalysed by UDP-N-acetylmuramoyl-tripeptide--D-alanyl-D-alanine ligase: murF.
  UDP-N-acetylmuramoyl-L-alanyl-D-glutamyl-6-carboxy-L-lysyl-D-alanyl-D-alanine + di-trans,poly-cis-Undecaprenyl phosphate => Undecaprenyl-diphospho-N-acetylmuramoyl-L-alanyl-D-glutamyl-meso-2,6-diaminopimeloyl-D-alanyl-D-alanine. UDP-N-acetylmuramoyl-L-alanyl-D-glutamyl-6-carboxy-L-lysyl-D-alanyl-D-alanine + di-trans,poly-cis-Undecaprenyl phosphate <=> UMP + Undecaprenyl-diphospho-N-acetylmuramoyl-L-alanyl-D-glutamyl-meso-2,6-diaminopimeloyl-D-alanyl-D-alanine (R05630, EC 2.7.8.13). Catalysed by phospho-N-acetylmuramoyl-pentapeptide-transferase: mraY.
  Undecaprenyl-diphospho-N-acetylmuramoyl-L-alanyl-D-glutamyl-meso-2,6-diaminopimeloyl-D-alanyl-D-alanine => Undecaprenyl-diphospho-N-acetylmuramoyl-(N-acetylglucosamine)-L-alanyl-D-glutamyl-meso-2,6-diaminopimeloyl-D-alanyl-D-alanine. Undecaprenyl-diphospho-N-acetylmuramoyl-L-alanyl-D-glutamyl-meso-2,6-diaminopimeloyl-D-alanyl-D-alanine + UDP-N-acetyl-alpha-D-glucosamine <=> Undecaprenyl-diphospho-N-acetylmuramoyl-(N-acetylglucosamine)-L-alanyl-D-glutamyl-meso-2,6-diaminopimeloyl-D-alanyl-D-alanine + UDP (R05032, EC 2.4.1.227). Catalysed by UDP-N-acetylglucosamine--N-acetylmuramyl-(pentapeptide) pyrophosphoryl-undecaprenol N-acetylglucosamine transferase: murG.
  UDP-N-acetyl-3-(1-carboxyvinyl)-D-glucosamine => UDP-N-acetylmuramate. UDP-N-acetylmuramate + NADP+ <=> UDP-N-acetyl-3-(1-carboxyvinyl)-D-glucosamine + NADPH + H+ (R03192, EC 1.3.1.98). Catalysed by UDP-N-acetylmuramate dehydrogenase: murB.
  D-Alanine <=> D-Alanyl-D-alanine. ATP + 2 D-Alanine <=> ADP + Orthophosphate + D-Alanyl-D-alanine (R01150, EC 6.3.2.4). Catalysed by D-alanine-D-alanine ligase: ddl (CIB50_0002136).
  trans,trans-Farnesyl diphosphate => di-trans,poly-cis-Undecaprenyl diphosphate. trans,trans-Farnesyl diphosphate + 8 Isopentenyl diphosphate <=> di-trans,poly-cis-Undecaprenyl diphosphate + 8 Diphosphate (R06447, EC 2.5.1.31). Catalysed by undecaprenyl diphosphate synthase: CIB50_0001836.
  di-trans,poly-cis-Undecaprenyl diphosphate => di-trans,poly-cis-Undecaprenyl phosphate. di-trans,poly-cis-Undecaprenyl diphosphate + H2O <=> di-trans,poly-cis-Undecaprenyl phosphate + Orthophosphate (R05627, EC 3.6.1.27). Catalysed by undecaprenyl-diphosphatase: uppP (CIB50_0001735).

[Other genes on the map]
  pbpB (CIB50_0001633): Penicillin-binding protein PbpB [K03587; EC 3.4.16.4]
  pbpA (CIB50_0000976): Penicillin-binding protein A [K05364]
  dacC (CIB50_0001153): D-alanyl-D-alanine carboxypeptidase DacC [K07259; EC 3.4.16.4, 3.4.21.-]
  yodJ (CIB50_0001568): Putative carboxypeptidase YodJ [K07260; EC 3.4.17.14]

Name of this pathway: Peptidoglycan biosynthesis - Kocuria varians
KEGG pathway kvr00550
Class: Metabolism > Glycan biosynthesis and metabolism
